Predicted complex CEP192-SIL1
Organism: Homo sapiens
Complex Portal accession: CPX-21447

Components:
- CEP192 (Centrosomal protein of 192 kDa, UniProt Q8TEP8)
- SIL1 (Nucleotide exchange factor SIL1, UniProt Q9H173)

hu.MAP: huMAP3_13543.1
Evidence: machine learning method evidence used in automatic assertion (ECO:0008004)